L-homocysteine biosynthesis in Tepidimonas fonticaldi

Class: Amino-acid biosynthesis. Proteins placed by automatic annotation (unreviewed entries).

Sub-pathway: L-homocysteine from S-adenosyl-L-homocysteine
Step 1 of 1: adenosylhomocysteinase (EC 3.13.2.1). Genes: ahcY (A9O67_12045, A0A1A6DYD9)
  S-adenosyl-L-homocysteine + H2O = L-homocysteine + adenosine [RHEA:21708]
